Heme synthesis in Oceanobacillus picturae strain S1
Subsystem of AGORA2 Oceanobacillus picturae strain S1, a genome-scale metabolic model of Oceanobacillus picturae strain S1, version 2.01. It holds 10 reactions and 11 genes.
Reactions are grouped by the subsystem they have in other AGORA2 strains.

1. glutamate-1-semialdehyde aminotransferase, EC 5.4.3.8
   L-Glutamate 1-semialdehyde ⇌ 5-Amino-4-oxopentanoate  (cytoplasm)
   Genes: g.242144.CDS.612 or g.242144.CDS.2914
   MetaNetX MNXR2422

2. Porphobilinogen Synthase, EC 4.2.1.24
   2 5-Amino-4-oxopentanoate → 2 Water + proton + Porphobilinogen  (cytoplasm)
   Genes: g.242144.CDS.755
   Rhea 24067; KEGG R00036; MetaNetX MNXR103095

3. Hydroxymethylbilane Synthase, EC 2.5.1.61, 4.3.1.8
   Water + 4 Porphobilinogen → Hydroxymethylbilane + 4 Ammonium  (cytoplasm)
   Genes: g.242144.CDS.671
   Rhea 13188; KEGG R00084; MetaNetX MNXR100658

4. Uroporphyrinogen-Iii Synthase, EC 4.2.1.75
   Hydroxymethylbilane → Water + Uroporphyrinogen III  (cytoplasm)
   Genes: g.242144.CDS.524 or g.242144.CDS.2592
   KEGG R03165; MetaNetX MNXR105139

5. Uroporphyrinogen Decarboxylase (Uroporphyrinogen Iii), EC 4.1.1.37
   4 proton + Uroporphyrinogen III → 4 Carbon dioxide + Coproporphyrinogen III  (cytoplasm)
   Genes: g.242144.CDS.1519
   KEGG R03197; MetaNetX MNXR105140

6. Coproporphyrinogen Oxidase (O2 Required), EC 1.3.3.3
   Coproporphyrinogen III + 2 proton + O2 → 2 Carbon dioxide + 2 Water + Protoporphyrinogen IX  (cytoplasm)
   Genes: g.242144.CDS.510
   Rhea 18260; KEGG R03220; MetaNetX MNXR96880

7. protoporphyrin hydrolase, EC 1.3.3.4
   3 O2 + 2 Protoporphyrinogen IX → 6 Water + 2 Protoporphyrin  (cytoplasm)
   Genes: g.242144.CDS.1223
   MetaNetX MNXR69777

8. Ferrochelatase, Cytosol
   Fe2+ + Protoporphyrin → 2 proton + Protoheme  (cytoplasm)
   Genes: g.242144.CDS.1831
   MetaNetX MNXR70157

9. Heme O synthase, EC 2.5.1.-
   Farnesyl diphosphate + Water + Protoheme → Heme O + Diphosphate  (cytoplasm)
   Genes: g.242144.CDS.114
   MetaNetX MNXR83103

10. uroporphyrinogen decarboxylase (uroporphyrinogen I), EC 4.1.1.37
   UroporphyrinogenI + 4 proton → 4 Carbon dioxide + Coproporphyrinogen I  (cytoplasm)
   Genes: g.242144.CDS.1519
   MetaNetX MNXR5289